betalamic acid biosynthesis in Chlorella ohadii
Subsystem of Chlorella Ohadii GEM (fayazsoleymani/c_ohadii_GEM), a genome-scale metabolic model of Chlorella ohadii. It holds 3 reactions and 2 genes.

reaction | equation | compartment | EC | gene rule | PMID
TYROSINE-3-MONOOXYGENASE-RXN: tyrosine 3-monooxygenase | 5678-TETRAHYDROPTERIDINE + oxygen + L-tyrosine -> 4a-Hydroxytetrahydroopteridines + L-dopa | mitochondrion | 1.14.16.2 | KAI7840231.1 | -
RXN-8460: 4,5-DOPA dioxygenase extradiol;4,5-DOPA-dioxygenase | oxygen + L-dopa -> 4,5-seco-dopa + H+ | chloroplast | 1.13.11.29 | KAI7846469.1 | -
RXN-8461: R08837 | 4,5-seco-dopa -> betalamate + H2O + H+ | cytoplasm | - | - | -

Genes: KAI7840231.1, KAI7846469.1